EMBL GEMs Heliobacterium modesticaldum Ice1 Ice1 ATCC 51547, a genome-scale metabolic model of Heliobacterium modesticaldum Ice1 Ice1 ATCC 51547: subsystems with one or two reactions
The model file names no subsystems; reactions are grouped by the subsystem or pathway that their identifiers have in BiGG, VMH, KEGG or MetaCyc, so a group may be only a fragment of its pathway.

Tyrosine metabolism
- H+ + 5-Carboxy-2-oxohept-3-enedioate -> CO2 + 2-Hydroxyhepta-2-4-dienedioate in the cytosol. 5 carboxy 2 oxohept 3 enedioate decarboxylation, no gene assigned.

Aminosugars metabolism
- N-Acetyl-D-glucosamine 6-phosphate <-> N-Acetyl-D-glucosamine 1-phosphate in the cytosol. Phosphoacetylglucosamine mutase (EC 5.4.2.3), no gene assigned.

Carbohydrate Metabolism
- (S)-2-Acetolactate + H+ -> CO2 + R Acetoin in the cytosol. Acetolactate decarboxylase (EC 4.1.1.5), no gene assigned.

Propanoate metabolism
- ATP + CoA + Propionate (n-C3:0) -> AMP + Propanoyl-CoA + Diphosphate in the cytosol. Acetyl-CoA synthase (propionate) (EC 6.2.1.17), encoded by WP_012282143.1 or WP_041314711.1.

Alternate Carbon, Butanediol Metabolism
- CoA + NAD+ + R Acetoin -> Acetaldehyde + Acetyl-CoA + H+ + NADH in the cytosol. Acetoin dehydrogenase, encoded by WP_012283412.1 and WP_012283413.1 and WP_012283414.1.

Nucleotides
- DAMP + DATP <-> 2 DADP in the cytosol. Adenylate kinase (d form), encoded by WP_049754231.1.
- ATP + H+ + Sulfate -> Adenosine 5'-phosphosulfate + Diphosphate in the cytosol. Sulfate adenylyltransferase (EC 2.7.7.4), encoded by WP_012281937.1 and WP_012281938.1.

Thiamine metabolism
- 5-amino-1-(5-phospho-D-ribosyl)imidazole + 2 H+ -> 4-Amino-5-hydroxymethyl-2-methylpyrimidine + Glycolaldehyde + Phosphate in the cytosol. 4 amino 5 hydroxymethyl 2 methylpyrimidine synthetase, encoded by WP_012283131.1.

Glycerolipid metabolism
- D-Glyceraldehyde + H+ + NADPH -> Glycerol + NADP+ in the cytosol. Alcohol dehydrogenase  glycerol  NADP (EC 1.1.1.72), encoded by WP_012283811.1.
- ATP + Dihydroxyacetone -> ADP + Dihydroxyacetone phosphate + H+ in the cytosol. Dihydroxyacetone kinase (EC 2.7.1.29), encoded by WP_012282243.1.

Tryptophan metabolism
- H2O + NAD+ + Indole 3 acetaldehyde -> 2 H+ + NADH + Indole 3 acetate in the cytosol. Aldehyde dehydrogenase (indole-3-acetaldehyde, NAD) (EC 1.2.1.3), no gene assigned.
- 2-Oxoglutarate + L-Tryptophan <-> L-Glutamate + Indolepyruvate in the cytosol. Tryptophan transaminase (EC 2.6.1.27), encoded by WP_012282935.1 or WP_012283547.1 or WP_041315020.1.

Aromatic Compound degradation
- P-Cresol [periplasm] <-> P-Cresol [extracellular space]. P-cresol transport vis diffusion (extra-organism to periplasm), no gene assigned.
- H2O + P-Cresol + 2 Periplasmic cytochromes c type oxidized -> 2 H+ + 4-Hydroxy-benzyl alcohol + 2 Periplasmic cytochromes c type - reduced in the periplasm. P-cresol methylhydroxylase (membrane bound, enzyme), no gene assigned.

Purine metabolism
- ATP + Deoxyguanosine -> ADP + DGMP + H+ in the cytosol. Deoxyguanosine kinase (EC 2.7.1.113, 2.7.1.145, 2.7.1.74), no gene assigned.
- ATP + IDP -> ADP + ITP in the cytosol. Nucleoside diphosphate kinase  ATPIDP (EC 2.7.4.6), encoded by WP_012282393.1.

Folate biosynthesis
- Dihydroneopterin -> Glycolaldehyde + 2 Amino 4 hydroxy 6 hydroxymethyl 7 8 dihydropteridine in the cytosol. Dihydroneopterin aldolase, encoded by WP_049754054.1.
- 4-Aminobenzoate + 2 Amino 4 hydroxy 6 hydroxymethyl 7 8 dihydropteridine -> Dihydropteroate + H2O in the cytosol. Dihydropteroate synthase, encoded by WP_012282400.1.

Polyprenyl Metabolism
- Farnesyl diphosphate + 7 Isopentenyl diphosphate -> 7 Diphosphate + All trans Decaprenyl diphosphate in the cytosol. Decaprenyl synthase (EC 2.5.1.91), encoded by WP_012283316.1.
- Isopentenyl diphosphate + All trans Decaprenyl diphosphate -> Diphosphate + Undecaprenyl diphosphate in the cytosol. Undecaprenyl-diphosphate synthase, encoded by WP_012283316.1.

Fructose and mannose metabolism
- D-Fructose 1-phosphate <-> Dihydroxyacetone phosphate + D-Glyceraldehyde in the cytosol. D Fructose 1 phosphate D glyceraldehyde 3 phosphate lyase (EC 4.1.2.13), encoded by WP_012282027.1 or WP_012282856.1.
- GTP + H+ + D-Mannose 1-phosphate -> GDP-D-mannose + Diphosphate in the cytosol. Mannose 1 phosphate guanylyltransferase (EC 2.7.7.13), encoded by WP_012283392.1.

Wood Ljungadhl Pathway
- CO2 + H+ + Ferredoxin (reduced form 4:2) -> Formate + Ferredoxin (oxidized form 4:2) in the cytosol. Formate Dehydrogenase(Ferredoxin dependent), encoded by WP_012283796.1.

Putative Transporters
- 4-Aminobutanoate [cytosol] + L-Glutamate [extracellular space] <-> L-Glutamate [cytosol] + 4-Aminobutanoate [extracellular space]. 4-aminobutyrate/glutamate antiport, no gene assigned.

Glyoxylate and dicarboxylate metabolism
- Glycolate + O2 -> Glyoxylate + Hydrogen peroxide in the cytosol. Glycolate oxidase (EC 1.1.3.15), encoded by WP_012281569.1 or WP_012283634.1.
- Glyoxylate + L-Serine <-> Glycine + Hydroxypyruvate in the cytosol. Serine-glyoxilate aminotransferase (EC 2.6.1.45), encoded by WP_012282232.1.

Calvin cycle/Pentose phosphate pathway
- (R)-S-Lactoylglutathione <-> Reduced glutathione + Methylglyoxal in the cytosol. Glyoxalase I; Ni-dependent (EC 4.4.1.5), no gene assigned.

Nitrite metabolism
- 2 H+ + NADH + Hydroxylamine -> H2O + NAD+ + Ammonium in the cytosol. Hydroxylamine reductase (EC 1.7.99.1), encoded by WP_012281734.1.

Butanoate metabolism
- CO2 + H2O <-> H+ + Bicarbonate in the cytosol. HCO3 equilibration reaction (EC 4.2.1.1), encoded by WP_012282118.1 (can also be spontaneous).

Glycine, serine, alanine, and threonine metabolism
- L-Homoserine + NAD+ <-> L-Aspartate 4-semialdehyde + H+ + NADH in the cytosol. HSDx (EC 1.1.1.3), encoded by WP_012282995.1.

Starch and sucrose metabolism
- H2O + Maltose -> 2 D-Glucose in the cytosol. Alpha glucosidase (EC 3.2.1.20), encoded by WP_012281806.1.

Biomass and maintenance functions
- ATP + H2O -> ADP + H+ + Phosphate in the cytosol. Nucleoside-triphosphatase (ATP) (EC 3.6.4.9), encoded by WP_012283195.1 or WP_012283484.1 or WP_012283648.1.
- ATP + H2O -> ADP + H+ + Phosphate in the cytosol. ATP maintenance requirement (EC 3.6.1.15, 3.6.1.3, 3.6.1.5), spontaneous (no gene).

Nitrate Reduction Pathway
- 5 H+ + Nitrite + 2 Ferredoxin (reduced form 4:2) -> H2O + 2 Ferredoxin (oxidized form 4:2) + Hydroxylamine in the cytosol. Nitrite Reductase (hydroxylamine forming), no gene assigned.

TCA cycle
- ATP + Bicarbonate + Pyruvate -> ADP + H+ + Oxaloacetate + Phosphate in the cytosol. Pyruvate carboxylase (EC 6.4.1.1), encoded by WP_012281554.1 or (WP_012281650.1 and WP_012281651.1).

Respiration
- ATP + Diphosphate -> ADP + Inorganic triphosphate in the cytosol. Polyphosphate kinase, encoded by WP_012281701.1 or WP_012283820.1.
- ATP + Phosphate -> ADP + Diphosphate in the cytosol. Polyphosphate kinase, encoded by WP_012283820.1.

Vitamin B6 metabolism
- O2 + Pyridoxine -> Hydrogen peroxide + Pyridoxal in the cytosol. Pyridoxine oxidase (EC 1.4.3.5), encoded by WP_012282780.1.

Raffinose Metabolism
- H2O + Raffinose -> D-Fructose + Melibiose in the cytosol. Raffinose hydrolyzing enzyme (EC 3.2.1.26), encoded by WP_012283443.1.

Alanine, aspartate and glutamate metabolism
- Pyruvate + L-Serine <-> L-Alanine + Hydroxypyruvate in the cytosol. Serine-pyruvate aminotransferase (EC 2.6.1.51), encoded by WP_012282232.1.

Carbohydrates and related molecules
- FADH2 [cytosol] + 2 H+ [extracellular space] + Menaquinone 7 [cytosol] -> FAD [cytosol] + 2 H+ [cytosol] + Menaquinol 7 [cytosol]. Succinate dehydrogenase, encoded by WP_012281560.1 and WP_012281561.1 and WP_012281562.1.

SUC transport
- ATP [cytosol] + H2O [cytosol] + Sucrose [extracellular space] -> ADP [cytosol] + H+ [cytosol] + Phosphate [cytosol] + Sucrose [cytosol]. Sucrose transport in via ABC transport, no gene assigned.

Cofactor and Prosthetic Group Metabolism
- Hydrogen peroxide + Reduced thioredoxin -> 2 H2O + Oxidized thioredoxin in the cytosol. Hydrogen peroxide reductase (thioredoxin) (EC 1.11.1.16), encoded by (WP_012281566.1 and WP_041314056.1) or (WP_012282913.1 and WP_041314056.1).

ATP-driven transport
- ATP [cytosol] + H2O [cytosol] + L-Threonine [extracellular space] -> ADP [cytosol] + H+ [cytosol] + Phosphate [cytosol] + L-Threonine [cytosol]. L-threonine transport via ABC system, encoded by WP_012281446.1 and WP_012281447.1 and WP_012281449.1 and WP_041313051.1 and WP_049754204.1.

Aminosugar metabolism
- H2O + UDP-N-acetyl-D-glucosamine -> N-Acetyl-D-mannosamine + H+ + UDP in the cytosol. UDP-N-acetyl-D-glucosamine 2-epimerase (Hydrolysis) (EC 5.1.3.7), encoded by WP_012282009.1.

Nucleotides and nucleic acids
- 2 H2O + O2 + Urate -> Allantoin + CO2 + Hydrogen peroxide in the cytosol. Uricase (EC 1.7.3.3), no gene assigned.